# Novobiocin biosynthesis - Enterocloster bolteae
KEGG pathway cbol00401
Organism: Enterocloster bolteae (Prokaryotes > Bacteria > Clostridia > Enterocloster)
Derived from the reference map by orthology, which does not show that the pathway is active here.
Class: Metabolism > Biosynthesis of other secondary metabolites

[Reactions]
L-Tyrosine <=> 3-(4-Hydroxyphenyl)pyruvate. L-Tyrosine + 2-Oxoglutarate <=> 3-(4-Hydroxyphenyl)pyruvate + L-Glutamate (R00734, EC 2.6.1.1, 2.6.1.9). Catalysed by histidinol-phosphate aminotransferase: CGC65_12185; aspartate aminotransferase: CGC65_12180.
Prephenate => 3-(4-Hydroxyphenyl)pyruvate. Prephenate + NAD+ <=> 3-(4-Hydroxyphenyl)pyruvate + CO2 + NADH + H+ (R01728, EC 1.3.1.12). Catalysed by prephenate dehydrogenase: CGC65_17500.
